One subsystem of EMBL GEMs Marinobacter zhejiangensis CGMCC 1 7061, a genome-scale metabolic model of Marinobacter zhejiangensis CGMCC 1 7061: 3 reactions and 2 genes.
The model file names no subsystems; reactions are grouped by the subsystem or pathway that their identifiers have in BiGG, VMH, KEGG or MetaCyc, so a group may be only a fragment of its pathway.

1. Glycerate kinase, EC 2.7.1.31
   ATP + (R)-Glycerate => 3-Phospho-D-glycerate + ADP + H+  (cytosol)
   Genes: WP_092021254.1

2. Glycolate dehydrogenase (NAD), EC 1.1.1.79
   Glyoxylate + H+ + NADH => Glycolate + NAD+  (cytosol)
   Genes: WP_092020618.1

3. Glycolate dehydrogenase (NADP), EC 1.1.1.79
   Glyoxylate + H+ + NADPH => Glycolate + NADP+  (cytosol)
   Genes: WP_092020618.1

Subsystem: Glyoxylate Metabolism